A KEGG organism pathway
Organism: Candidatus Kinetoplastidibacterium stringomonadis (Prokaryotes > Bacteria > Betaproteobacteria > Kinetoplastidibacterium)
Derived from the reference map by orthology, which does not show that the pathway is active here.

Reactions
* Phenylpyruvate <=> L-Phenylalanine. L-Phenylalanine + 2-Oxoglutarate <=> Phenylpyruvate + L-Glutamate (R00694, EC 2.6.1.57, 2.6.1.9). Catalysed by histidinol-phosphate aminotransferase: CONE_0226, CONE_0671; aromatic-amino-acid transaminase: CONE_0466.

This pathway is Phenylalanine metabolism - Candidatus Kinetoplastidibacterium stringomonadis.
KEGG pathway kon00360
Class: Metabolism > Amino acid metabolism
